Alanine and aspartate metabolism in Brachyspira pilosicoli WesB
Subsystem of AGORA2 Brachyspira pilosicoli WesB, a genome-scale metabolic model of Brachyspira pilosicoli WesB, version 2.01. It holds 7 reactions and 9 genes.

1. Alanine glyoxylate aminotransferase (irreversible) (AGTi), EC 2.6.1.44
   L-alanine + glyoxylate → Glycine + Pyruvate  (cytosol)
   Genes: unknown gene and WP_014933305.1
   MetaNetX MNXR574

2. L-alanine dehydrogenase (ALAD_L), EC 1.4.1.1
   L-alanine + Water + Nicotinamide adenine dinucleotide → proton + Nicotinamide adenine dinucleotide - reduced + Ammonium + Pyruvate  (cytosol)
   Genes: 1161918.5.773.peg

3. Alanine Racemase (ALAR), EC 5.1.1.1
   L-alanine ⇌ D-alanine  (cytosol)
   Genes: 1161918.5.62.peg
   Rhea 20252; KEGG R00401; MetaNetX MNXR95693

4. D-alanine--D-alanine ligase (EC 6.3.2.4) (ALAALA)
   2 D-alanine + ATP → ADP + D-Alanyl-D-alanine + proton + hydrogenphosphate  (cytosol)
   MetaNetX MNXR614

5. Argininosuccinate Lyase (ARGSL), EC 4.3.2.1
   N(omega)-(L-Arginino)succinate ⇌ L-arginine + Fumarate  (cytosol)
   Genes: 1161918.5.854_25.peg
   Rhea 24023; KEGG R01086; MetaNetX MNXR95948

6. N-Acetyl-L-Aspartate Amidohydrolase (NACASPAH), EC 3.5.1.15
   N-acetyl-L-aspartate(2-) + Water → Acetate + L-aspartate  (cytosol)
   Genes: WP_014934117.1 or WESB_RS07915 or WESB_RS13035
   MetaNetX MNXR101806

7. Aspartate Transaminase (ASPTA), EC 2.6.1.1
   2-Oxoglutarate + L-aspartate ⇌ L-glutamate + Oxaloacetate  (cytosol)
   Genes: 1161918.5.1243.peg or 1161918.5.386.peg
   Rhea 21827; KEGG R00355; MetaNetX MNXR96079